# Ascorbate and aldarate metabolism - Neorhizobium petrolearium
KEGG pathway npm00053
Organism: Neorhizobium petrolearium (Prokaryotes > Bacteria > Alphaproteobacteria > Neorhizobium)
The steps and any description are KEGG's general ones. This genome's genes are matched to them by orthology.
Only part of this genome's gene assignments is listed here.
Class: Metabolism > Carbohydrate metabolism

[UDP-GlcA/GalA biosynthesis, UDP-Glc => UDP-GlcA => UDP-GalA (module M00999, complete in this genome)]
1) UDP-glucose => UDP-glucuronate. UDP-glucose + H2O + 2 NAD+ <=> UDP-glucuronate + 2 NADH + 2 H+ (R00286, EC 1.1.1.22). Catalysed by UDPglucose 6-dehydrogenase: QEO92_07120.
2) UDP-glucuronate <=> UDP-D-galacturonate (R01385, EC 5.1.3.6). Catalysed by UDP-glucuronate 4-epimerase: QEO92_14350, QEO92_25925.

[Further reactions]
- L-Gulonate <=> L-Gulono-1,4-lactone. L-Gulono-1,4-lactone + H2O <=> L-Gulonate (R02933, EC 3.1.1.17). Catalysed by gluconolactonase: QEO92_20915.
- L-Galactose => L-Galactono-1,4-lactone. L-Galactose + NAD+ <=> L-Galactono-1,4-lactone + NADH + H+ (R07675, EC 1.1.1.122). Catalysed by D-threo-aldose 1-dehydrogenase: QEO92_01130, QEO92_31725.
- D-Glucuronolactone <=> D-Glucarate. D-Glucuronolactone + NAD+ + 2 H2O <=> D-Glucarate + NADH + H+ (R02957, EC 1.2.1.3). Catalysed by aldehyde dehydrogenase (NAD+): QEO92_16095, QEO92_20010, QEO92_27485.
- D-Glucarate <=> 5-Dehydro-4-deoxy-D-glucarate. D-Glucarate <=> 5-Dehydro-4-deoxy-D-glucarate + H2O (R02752, EC 4.2.1.40). Catalysed by glucarate dehydratase: QEO92_18955.
- 5-Dehydro-4-deoxy-D-glucarate <=> 2,5-Dioxopentanoate. 5-Dehydro-4-deoxy-D-glucarate <=> 2,5-Dioxopentanoate + H2O + CO2 (R02279, EC 4.2.1.41). Catalysed by 5-dehydro-4-deoxyglucarate dehydratase: kdgD (QEO92_11835).
- 2,5-Dioxopentanoate <=> 2-Oxoglutarate. 2,5-Dioxopentanoate + NADP+ + H2O <=> 2-Oxoglutarate + NADPH + H+ (R00264, EC 1.2.1.3). Catalysed by aldehyde dehydrogenase (NAD+): QEO92_16095, QEO92_20010, QEO92_27485.
- D-Glucarate <=> 2-Dehydro-3-deoxy-D-glucarate. D-Glucarate <=> 2-Dehydro-3-deoxy-D-glucarate + H2O (R08056, EC 4.2.1.40). Catalysed by glucarate dehydratase: QEO92_18955.
- D-Galacturonate => D-Galactaro-1,5-lactone. D-Galacturonate + NAD+ <=> D-Galactaro-1,5-lactone + NADH + H+ (R10841, EC 1.1.1.203). Catalysed by uronate dehydrogenase: QEO92_11825, QEO92_24885.
- D-Galactaro-1,5-lactone <=> D-Galactaro-1,4-lactone (R10846, EC 5.4.1.4). Catalysed by D-galactarolactone isomerase: QEO92_11845.
- D-Galactaro-1,4-lactone <=> 5-Dehydro-4-deoxy-D-glucarate (R10847, EC 5.5.1.27). Catalysed by D-galactarolactone cycloisomerase: QEO92_11840.

[Modules complete in this genome]
- UDP-GlcA/GalA biosynthesis, UDP-Glc => UDP-GlcA => UDP-GalA (M00999)
